N-acetylneuraminate metabolism in Pycnonotus jocosus

Class: Amino-sugar metabolism. Proteins placed by automatic annotation (unreviewed entries).

Member: N-acylneuraminate cytidylyltransferase (EC 2.7.7.43). Genes: Cmas (PYCJOC_R14343, A0A7L2P4A5)
  an N-acylneuraminate + CTP = a CMP-N-acyl-beta-neuraminate + diphosphate [RHEA:11344]
